Organism: Lolium perenne
Source: MapMan bin assignment (PLAZA 5.0)

Genes assigned to this bin (10):
V3.Lp_chr4_0G17680 V3.Lp_chr2_0G5376 V3.Lp_chr4_0G5270 V3.Lp_chr1_0G18310 V3.Lp_chr2_0G7658 V3.Lp_chr2_0G18532 V3.Lp_chr2_0G456 V3.Lp_chr2_0G5374 V3.Lp_chr4_0G17678 V3.Lp_chr4_0G5266

MapMan bin: Cell wall organisation > cellulose > cellulose-hemicellulose network assembly > regulatory protein (COB)
Identifier: 21.1.2.2
Parent bin: Cell wall organisation > cellulose > cellulose-hemicellulose network assembly
